RNA polymerase in Cycloclasticus zancles 78-ME

Genome GCF_000442595.1 (Gammaproteobacteria); 8 of 16 orthologous groups present.

- RpoA, DNA-directed RNA polymerase, alpha subunit/40 kD subunit (COG0202): CYCME_RS03775 (WP_020932178.1, 334 aa)
- RpoB, DNA-directed RNA polymerase, beta subunit/140 kD subunit (COG0085): CYCME_RS03620 (WP_015006526.1, 1359 aa)
- RpoC, DNA-directed RNA polymerase, beta' subunit/160 kD subunit (COG0086): CYCME_RS03625 (WP_015006525.1, 1406 aa)
- RpoD, DNA-directed RNA polymerase, sigma subunit (sigma70/sigma32) (COG0568): CYCME_RS00515 (WP_015004915.1, 600 aa), CYCME_RS03145 (WP_015006614.1, 289 aa), CYCME_RS07550 (WP_016390749.1, 287 aa)
- RpoE, DNA-directed RNA polymerase specialized sigma subunit, sigma24 family (COG1595): CYCME_RS02475 (WP_015006737.1, 169 aa), CYCME_RS07415 (WP_015005879.1, 189 aa), CYCME_RS09455 (WP_223253182.1, 192 aa)
- RpoN, DNA-directed RNA polymerase specialized sigma subunit, sigma54 homolog (COG1508): CYCME_RS03995 (WP_015006450.1, 482 aa)
- RpoZ, DNA-directed RNA polymerase, subunit K/omega (COG1758): CYCME_RS03040 (WP_015006635.1, 90 aa)
- FliA, DNA-directed RNA polymerase specialized sigma subunit (COG1191): CYCME_RS04565 (WP_015006338.1, 236 aa)
Not found in this genome: RpoE (COG3343), RpoEps (COG5503), RpoF (COG1460), RPB5 (COG2012), RPB7 (COG1095), RPB9 (COG1594), RPB11 (COG1761), RPC10 (COG1996)
